gibberellin biosynthesis III (early C-13 hydroxylation)

Organism: Anacardium occidentale
Source: CashewCyc enzyme list, placed on PMN pathways by enzyme name (computationally predicted pathway/genome database)

Reactions in order:
1. gibberellin A12 + a reduced [NADPH-hemoprotein reductase] + dioxygen => gibberellin A53 + an oxidized [NADPH-hemoprotein reductase] + H2O (EC 1.14.14; RXN1F-143)
   enzyme: gibberellin C13 oxidase, encoded by Anaoc.0020s0035, Anaoc.1299s0002, Anaoc.0001s0169, Anaoc.0002s2279, Anaoc.0002s2280, Anaoc.1307s0003, Anaoc.0016s0914, Anaoc.0589s0016
2. gibberellin A53 + 2-oxoglutarate + dioxygen => gibberellin44 (open lactone form) + CO2 + succinate (EC 1.14.11; RXN1F-167)
   enzyme: (gibberellin-53), 2-oxoglutarate:oxygen oxidoreductase, encoded by Anaoc.0017s0720, Anaoc.0003s1456, Anaoc.0002s2107, Anaoc.0003s1463, Anaoc.0066s0003, Anaoc.0003s1460, Anaoc.0003s1462, Anaoc.0006s1896, Anaoc.0018s0411, Anaoc.0018s0321, Anaoc.0701s0012, Anaoc.0010s0255
3. gibberellin44 (open lactone form) + 2-oxoglutarate + dioxygen => H2O + gibberellin A19 + succinate + CO2 (EC 1.14.11.12; RXN1F-168)
   enzyme: (gibberellin-44), 2-oxoglutarate:oxygen oxidoreductase, encoded by Anaoc.0017s0720, Anaoc.0003s1456, Anaoc.0002s2107, Anaoc.0003s1463, Anaoc.0066s0003, Anaoc.0003s1460, Anaoc.0003s1462, Anaoc.0006s1896, Anaoc.0018s0411, Anaoc.0018s0321, Anaoc.0701s0012, Anaoc.0010s0255
4. gibberellin A19 + 2-oxoglutarate + dioxygen => H+ + gibberellin A20 + 2 CO2 + succinate (EC 1.14.11; RXN1F-169)
   enzyme: (gibberellin-19), 2-oxoglutarate:oxygen oxidoreductase, encoded by Anaoc.0017s0720, Anaoc.0002s2107, Anaoc.0003s1463, Anaoc.0066s0003, Anaoc.0003s1462, Anaoc.0006s1896, Anaoc.0018s0411, Anaoc.0018s0321, Anaoc.0701s0012, Anaoc.0010s0255
5. gibberellin A20 + 2-oxoglutarate + dioxygen => gibberellin A1 + succinate + CO2 (EC 1.14.11.15; RXN1F-170)
   no enzyme is linked to this step in the database
6. gibberellin A19 + 2-oxoglutarate + dioxygen => H+ + gibberellin A17 + succinate + CO2 (EC 1.14.11; RXN1F-101)
   no enzyme is linked to this step in the database
   follows step 3
7. H+ + gibberellin44 (open lactone form) + 2-oxoglutarate + dioxygen => gibberellin A38 + succinate + CO2 + H2O (EC 1.14.11; RXN-6524)
   no enzyme is linked to this step in the database
   follows step 2

Genes (20): Anaoc.0020s0035, Anaoc.1299s0002, Anaoc.0001s0169, Anaoc.0002s2279, Anaoc.0002s2280, Anaoc.1307s0003, Anaoc.0016s0914, Anaoc.0589s0016, Anaoc.0017s0720, Anaoc.0003s1456, Anaoc.0002s2107, Anaoc.0003s1463, Anaoc.0066s0003, Anaoc.0003s1460, Anaoc.0003s1462, Anaoc.0006s1896, Anaoc.0018s0411, Anaoc.0018s0321, Anaoc.0701s0012, Anaoc.0010s0255

Identifier: PWY-5035
Pathway class: Gibberellin biosynthesis
Linked pathways: gibberellin A12 -> GA12 biosynthesis
Evidence in the reference record: experimental

Summary (from the reference record of this pathway):
General Information: At the time of this review, 136 fully characterized gibberellins (starting with GA1 [PMID 5638147]) have been identified in more than a hundred vascular plant species, seven bacteria and seven fungi [PMID 11986764]. Of these gibberellins only a few have biological activity. Many of the GAs identified early in the history of the discovery of these hormones are the ones which possess the highest biological activity. These include GA1, GA3, GA4, GA5, GA6 and GA7. GA1 is the most active GA for stem elongation in Zea mays and Pisum sativum, while GA4 is the most active GA in Cucurbitaceae and in Arabidopsis thaliana. GA3 (gibberellic acid), on the other hand, has been identified in more than 40 plants and is the major GA in the fungus Gibberella fujikuroi. GA3 is used commercially to promote seed germination, stem elongation and fruit growth. In Lolium, GA5 and GA6 have been shown to enhance flowering, whilst GA1 and GA4 enhanced stem elongation [PMID 12475622]. Gibberellins are diterpenes which, in higher plants, are synthesized in the plastids from glyceraldehyde-3-phosphate and pyruvate via the isopentenyl diphosphate (IPP). They all have either 19 or 20 carbon units grouped into either four or five ring systems (see C20 skeleton and C19 skeleton, respectively). The fifth ring is a lactone ring. GAs containing a tetracyclic ent-gibberellane structure (C20 skeleton) are called C20-GAs, whereas GAs containing a pentacyclic 20-nor-ent-gibberellane structure (C19 skeleton) are called C19-GAs. C20-GAs do not usually have biological activity but can be metabolized to active C19-GAs (note that not all C19-GAs are bioactive). Gibberellins are believed to be synthesized in young tissues of the shoot and also the developing seed. It is uncertain whether young root tissues also produce gibberellins. There is also some evidence that leaves may be the source of some biosynthesis.Active gibberellins show many physiological effects, each depending on the type of gibberellin present as well as the species of plant. Some of the physiological processes stimulated by gibberellins are: i) stimulation of stem elongation by stimulating cell division and elongation, ii) stimulation of bolting/flowering in response to long days, iii) interruption of seed dormancy in plants requiring stratification or light to induce germination, iv) stimulation of enzyme production (α-amylases) in germinating cereal grains for mobilization of seed reserves, v) induction of maleness in dioecious flowers (sex expression), vi) parthenocarpic (seedless) fruit development, and vii) delay of senescence in leaves and citrus fruits. Certain commercial chemicals which are used to stunt growth do so in part because they block the synthesis of gibberellins. Some of these chemicals are phosphon D, amo-1618, cycocel, ancymidol and paclobutrazol (more inhibitors of GA biosynthesis can be found in ). During active growth, the plant will maintain gibberellin homeostasis by metabolizing most gibberellins by rapid hydroxylation to inactive conjugates. Active gibberellin A3 is degraded much slower which helps to explain the symptoms observed in the disease bakanae caused by the rice pathogen Gibberella fujikuroi. This pathogen produces large amounts of GA3 which it secretes. Inactive conjugates might be stored or translocated via the phloem and xylem before their release (activation) at the proper time and in the proper tissue. This Pathway: GA12, the first true gibberellin is synthesized in plastids (see GA12 biosynthesis). It is then further oxidized in the cytosol to a wide range of gibberellins. Depending on the sequence of hydroxylation at the 3β- and 13-positions, parallel pathways branch from GA12 to the C19-GAs, the number and prevalence of these branch pathways varying from species to species. The presence of the early 13-hydroxylation branch pathway, a pathway originating from GA12 via GA53 and leading to the hydroxylated C19 GA1 has been demonstrated in many species including maize, rice, pea and Arabidopsis thaliana [PMID 10557253, 11117879, 9154988, 7630935]. Enzymes: The reactions of this pathway are catalyzed by 2-oxoglutarate-dependent dioxygenases. The first step of this pathway is performed by a gibberellin 13-hydroxylase which to date has not been identified in any of the plant species studied. This elusive enzyme allows for the conversion of GA12 to GA53. The following enzyme of this pathway, gibberellin 20-oxidase, catalyzes the removal of C-20, thereby forming the C19-skeleton in GA20. This enzyme performs the sequential oxidation of C-20 to the alcohol and aldehyde, followed by the removal of the C atom through formation of the 4, 10-lactone ring. The alcohol intermediate (GA44) must be in its open lactone form (free alcohol) to be catalyzed by the enzyme. It is however extracted from plants in its closed δ-lactone form (GIBBERELLIN-44) which is no longer oxidized by GA20-oxidases. Although it is not certain whether this form occurs naturally in planta or is an artifact of the extraction procedure, it is interesting to note that spinach cell-free extracts contain an enzyme able to catalyze the conversion of the δ-lactone form to its free alcohol form. Additional oxidation reactions leading to the formation of growth-active GAs such as GA1 are performed by gibberellin 3-oxidases which, depending on the species, are varyingly regiospecific.
